Organism: Lederbergia galactosidilytica. Proteins placed by automatic annotation (unreviewed entries).

Member: D-alanine--D-alanine ligase (EC 6.3.2.4). Genes: ddl (ABB05_01415, A0A178A613)
  2 D-alanine + ATP = D-alanyl-D-alanine + ADP + phosphate + H(+) [RHEA:11224]
Member: UDP-N-acetylmuramate dehydrogenase (EC 1.3.1.98). Genes: murB (ABB05_09090, A0A0Q9XQK4)
  UDP-N-acetyl-alpha-D-muramate + NADP(+) = UDP-N-acetyl-3-O-(1-carboxyvinyl)-alpha-D-glucosamine + NADPH + H(+) [RHEA:12248]
Member: glutamate racemase (EC 5.1.1.3). Genes: murI (ABB05_05010, A0A178A2C0)
  L-glutamate = D-glutamate [RHEA:12813]
Member: UDP-N-acetylmuramoyl-L-alanine--D-glutamate ligase (EC 6.3.2.9). Genes: murD (ABB05_22160, A0A177ZH21)
  UDP-N-acetyl-alpha-D-muramoyl-L-alanine + D-glutamate + ATP = UDP-N-acetyl-alpha-D-muramoyl-L-alanyl-D-glutamate + ADP + phosphate + H(+) [RHEA:16429]
Member: UDP-N-acetylglucosamine 1-carboxyvinyltransferase (EC 2.5.1.7). Genes: murA (ABB05_20795, A0A177ZI09), murA (ABB05_20660, A0A177ZKX7)
  phosphoenolpyruvate + UDP-N-acetyl-alpha-D-glucosamine = UDP-N-acetyl-3-O-(1-carboxyvinyl)-alpha-D-glucosamine + phosphate [RHEA:18681]
Member: UDP-N-acetylmuramate--L-alanine ligase (EC 6.3.2.8). Genes: murC (ABB05_16495, A0A177ZL33)
  UDP-N-acetyl-alpha-D-muramate + L-alanine + ATP = UDP-N-acetyl-alpha-D-muramoyl-L-alanine + ADP + phosphate + H(+) [RHEA:23372]
Member: UDP-N-acetylmuramoyl-L-alanyl-D-glutamate--2,6-diaminopimelate ligase (EC 6.3.2.13). Genes: murE (ABB05_22170, A0A177ZGK7)
  UDP-N-acetyl-alpha-D-muramoyl-L-alanyl-D-glutamate + meso-2,6-diaminopimelate + ATP = UDP-N-acetyl-alpha-D-muramoyl-L-alanyl-gamma-D-glutamyl-meso-2,6-diaminopimelate + ADP + phosphate + H(+) [RHEA:23676]
Member: UDP-N-acetylmuramoyl-tripeptide--D-alanyl-D-alanine ligase (EC 6.3.2.10). Genes: murF (ABB05_01420, A0A178A9F0)
  D-alanyl-D-alanine + UDP-N-acetyl-alpha-D-muramoyl-L-alanyl-gamma-D-glutamyl-meso-2,6-diaminopimelate + ATP = UDP-N-acetyl-alpha-D-muramoyl-L-alanyl-gamma-D-glutamyl-meso-2,6-diaminopimeloyl-D-alanyl-D-alanine + ADP + phosphate + H(+) [RHEA:28374]
Member: phospho-N-acetylmuramoyl-pentapeptide-transferase (EC 2.7.8.13). Genes: mraY (ABB05_22165, A0A177ZGX9)
  UDP-N-acetyl-alpha-D-muramoyl-L-alanyl-gamma-D-glutamyl-meso-2,6-diaminopimeloyl-D-alanyl-D-alanine + di-trans,octa-cis-undecaprenyl phosphate = di-trans,octa-cis-undecaprenyl diphospho-N-acetyl-alpha-D-muramoyl-L-alanyl-D-glutamyl-meso-2,6-diaminopimeloyl-D-alanyl-D-alanine + UMP [RHEA:28386]
Member: undecaprenyldiphospho-muramoylpentapeptide beta-N-acetylglucosaminyltransferase (EC 2.4.1.227). Genes: murG (ABB05_22150, A0A177ZGM0), murG (ABB05_08975, A0A177ZWS5)
  di-trans,octa-cis-undecaprenyl diphospho-N-acetyl-alpha-D-muramoyl-L-alanyl-D-glutamyl-meso-2,6-diaminopimeloyl-D-alanyl-D-alanine + UDP-N-acetyl-alpha-D-glucosamine = di-trans,octa-cis-undecaprenyl diphospho-[N-acetyl-alpha-D-glucosaminyl-(1->4)]-N-acetyl-alpha-D-muramoyl-L-alanyl-D-glutamyl-meso-2,6-diaminopimeloyl-D-alanyl-D-alanine + UDP + H(+) [RHEA:31227]
Other members. Genes: ABB05_22185 (A0A177ZHW7), ABB05_22180 (A0A177ZJJ0), amj (ABB05_15440, A0A177ZKJ9), ABB05_15865 (A0A177ZKN9), ABB05_15020 (A0A177ZM46), ABB05_09520 (A0A177ZW15), ABB05_05540 (A0A178A1A4), ABB05_05525 (A0A178A258), ABB05_05640 (A0A178A316), ABB05_03730 (A0A178A3A4), ABB05_02855 (A0A178A5N6), ABB05_02720 (A0A178A793)

Pathway: peptidoglycan biosynthesis (cell wall biogenesis) in Lederbergia galactosidilytica.
